AGORA2 Pediococcus acidilactici ERR2221293: Pyruvate metabolism
Organism: Pediococcus acidilactici ERR2221293
15 reactions and 24 genes.
Reactions are grouped by the subsystem they have in other AGORA2 strains.

- Acetyl-CoA + Carboxybiotin-carboxyl-carrier protein → Holocarboxylase (biotin covalent bound to Lys residue of apoC) + Malonyl-CoA in the cytoplasm. Acetyl-CoA:carbon-dioxide ligase (ADP-forming) (EC 6.4.1.2), encoded by (ERR2221293.contigs.RAST.CDS.1718 or ERR2221293.contigs.RAST.CDS.1491) and (ERR2221293.contigs.RAST.CDS.1490 or ERR2221293.contigs.RAST.CDS.1719). MetaNetX MNXR48676.
- (R)-Acetoin + NAD+ → Diacetyl + H+ + NADH in the cytoplasm. acetoin dehydrogenase (EC 1.1.1.5), encoded by ERR2221293.contigs.RAST.CDS.771. MetaNetX MNXR15024.
- D-Glyceraldehyde + H+ + NADH ⇌ Glycerol + NAD+ in the cytoplasm. alcohol dehydrogenase (glycerol) (EC 1.1.1.1), encoded by ERR2221293.contigs.RAST.CDS.528 or ERR2221293.contigs.RAST.CDS.1515 or ERR2221293.contigs.RAST.CDS.1565 or ERR2221293.contigs.RAST.CDS.527 or ERR2221293.contigs.RAST.CDS.1516 or ERR2221293.contigs.RAST.CDS.1862. MetaNetX MNXR68334.
- glycerone + Phosphoenolpyruvate → Dihydroxyacetone phosphate + Pyruvate in the cytoplasm. Dihydroxyacetone phosphotransferase (EC 2.7.1.121), encoded by ERR2221293.contigs.RAST.CDS.1066 or ERR2221293.contigs.RAST.CDS.1066 or ERR2221293.contigs.RAST.CDS.1065 or ERR2221293.contigs.RAST.CDS.1064. MetaNetX MNXR1539.
- D-lactate + NAD+ ⇌ H+ + NADH + Pyruvate in the cytoplasm. D-Lactate Dehydrogenase (EC 1.1.1.28), encoded by ERR2221293.contigs.RAST.CDS.1730. Rhea 16372; KEGG R00704; MetaNetX MNXR101037.
- H+ + O2 + phosphate + Pyruvate → Acetyl phosphate + CO2 + Hydrogen peroxide in the cytoplasm. pyruvate oxidase (EC 1.2.3.3), encoded by ERR2221293.contigs.RAST.CDS.1418 or ERR2221293.contigs.RAST.CDS.222. MetaNetX MNXR4372.
- Acetate + ATP ⇌ Acetyl phosphate + ADP in the cytoplasm. acetate kinase (EC 2.7.2.1), encoded by ERR2221293.contigs.RAST.CDS.718 or ERR2221293.contigs.RAST.CDS.884. MetaNetX MNXR390.
- Acetyl phosphate + H2O → Acetate + H+ + phosphate in the cytoplasm. acylphosphatase (2) (EC 3.6.1.7), encoded by ERR2221293.contigs.RAST.CDS.1634. MetaNetX MNXR461.
- Acetyl-CoA + phosphate ⇌ Acetyl phosphate + CoA in the cytoplasm. phosphotransacetylase (EC 2.3.1.8), encoded by ERR2221293.contigs.RAST.CDS.717. MetaNetX MNXR4502.
- 2 Ferricytochrome c + D-lactate → 2 Ferrocytochrome C + 2 H+ + Pyruvate in the cytoplasm. D-Lactate dehydrogenase irreversible (EC 1.1.2.4, 1.1.2.5), encoded by ERR2221293.contigs.RAST.CDS.1730. MetaNetX MNXR68632.
- D-lactate + Ubiquinone-8 → Pyruvate + Ubiquinol-8 in the cytoplasm. D-lactate dehydrogenase (EC 1.1.2.4), encoded by ERR2221293.contigs.RAST.CDS.1730. MetaNetX MNXR69308.
- 2 Ferricytochrome c + L-lactate → 2 Ferrocytochrome C + 2 H+ + Pyruvate in the cytoplasm. L-Lactate dehydrogenase, irreversible, encoded by ERR2221293.contigs.RAST.CDS.1181 or ERR2221293.contigs.RAST.CDS.177.
- L-lactate + Ubiquinone-8 → Pyruvate + Ubiquinol-8 in the cytoplasm. L-Lactate dehydrogenase (ubiquinone) (EC 1.1.2.3), encoded by ERR2221293.contigs.RAST.CDS.1181 or ERR2221293.contigs.RAST.CDS.177. MetaNetX MNXR55668.
- L-lactate + Menaquinone 8 → Menaquinol 8 + Pyruvate in the cytoplasm. L-Lactate dehydrogenase (menaquinone) (EC 1.1.2.3), encoded by ERR2221293.contigs.RAST.CDS.1181 or ERR2221293.contigs.RAST.CDS.177. MetaNetX MNXR69304.
- L-malate + NADP+ → CO2 + NADPH + Pyruvate in the cytoplasm. Malic Enzyme (NADP) (EC 1.1.1.40), encoded by ERR2221293.contigs.RAST.CDS.1901. Rhea 18256; KEGG R00216; MetaNetX MNXR101443.

Genes: ERR2221293.contigs.RAST.CDS.1718, ERR2221293.contigs.RAST.CDS.1491, ERR2221293.contigs.RAST.CDS.1490, ERR2221293.contigs.RAST.CDS.1719, ERR2221293.contigs.RAST.CDS.718, ERR2221293.contigs.RAST.CDS.884, ERR2221293.contigs.RAST.CDS.771, ERR2221293.contigs.RAST.CDS.1634, ERR2221293.contigs.RAST.CDS.528, ERR2221293.contigs.RAST.CDS.1515, ERR2221293.contigs.RAST.CDS.1565, ERR2221293.contigs.RAST.CDS.527, ERR2221293.contigs.RAST.CDS.1516, ERR2221293.contigs.RAST.CDS.1862, ERR2221293.contigs.RAST.CDS.1066, ERR2221293.contigs.RAST.CDS.1065, ERR2221293.contigs.RAST.CDS.1064, ERR2221293.contigs.RAST.CDS.1730, ERR2221293.contigs.RAST.CDS.1181, ERR2221293.contigs.RAST.CDS.177, ERR2221293.contigs.RAST.CDS.1901, ERR2221293.contigs.RAST.CDS.717, ERR2221293.contigs.RAST.CDS.1418, ERR2221293.contigs.RAST.CDS.222